Pathway: Cationic antimicrobial peptide (CAMP) resistance - Pendulispora rubella
KEGG pathway prue01503
Organism: Pendulispora rubella (Prokaryotes > Bacteria > Myxococcota > Pendulispora)
The steps and any description are KEGG's general ones. This genome's genes are matched to them by orthology.
Class: Human Diseases > Drug resistance: antimicrobial

## Interactions and regulation (reference wiring, genes placed by orthology)
- Key: -> activation, -| inhibition, => induced expression, =| repressed expression, --- binding, -+- dissociation, ..> indirect effect, -/- lost interaction, ... state change.
- LVJ94_10390 [acrA] group (LVJ94_10390 [acrA], LVJ94_10460 [acrA], LVJ94_14905 [acrA], LVJ94_15915 [acrA], LVJ94_20075 [acrA], LVJ94_24560 [acrA], LVJ94_35965 [acrA], LVJ94_50285 [acrA], LVJ94_50365 [acrA]) --- LVJ94_10385 [acrB] group (LVJ94_10385 [acrB], LVJ94_10465 [acrB], LVJ94_14900 [acrB], LVJ94_15920 [acrB], LVJ94_20065 [acrB], LVJ94_20415 [acrB], LVJ94_24565 [acrB], LVJ94_35970 [acrB], LVJ94_50280 [acrB], LVJ94_50360 [acrB])
- the complex of LVJ94_10390 [acrA] group + LVJ94_10385 [acrB] group --- LVJ94_08870 [tolC] group (LVJ94_08870 [tolC], LVJ94_09575 [tolC], LVJ94_15480 [tolC], LVJ94_16585 [tolC], LVJ94_16590 [tolC], LVJ94_20405 [tolC], LVJ94_20745 [tolC], LVJ94_25010 [tolC], LVJ94_25990 [tolC])
- lpxA -> KDO2-lipid A

## Genes
- LVJ94_03945: ATP-binding protein [K07640; EC 2.7.13.3]
- LVJ94_13040: Do family serine endopeptidase [K04771; EC 3.4.21.107]
- LVJ94_39040: trypsin-like peptidase domain-containing protein [K04771; EC 3.4.21.107]
- LVJ94_12645: peptidylprolyl isomerase [K03767; EC 5.2.1.8]
- LVJ94_47420: peptidylprolyl isomerase [K03767; EC 5.2.1.8]
- LVJ94_10390: efflux RND transporter periplasmic adaptor subunit [K03585]
- LVJ94_10460: efflux RND transporter periplasmic adaptor subunit [K03585]
- LVJ94_14905: efflux RND transporter periplasmic adaptor subunit [K03585]
- LVJ94_15915: efflux RND transporter periplasmic adaptor subunit [K03585]
- LVJ94_20075: efflux RND transporter periplasmic adaptor subunit [K03585]
- LVJ94_24560: efflux RND transporter periplasmic adaptor subunit [K03585]
- LVJ94_35965: efflux RND transporter periplasmic adaptor subunit [K03585]
- LVJ94_50285: efflux RND transporter periplasmic adaptor subunit [K03585]
- LVJ94_50365: efflux RND transporter periplasmic adaptor subunit [K03585]
- LVJ94_10385: multidrug efflux RND transporter permease subunit [K18138]
- LVJ94_10465: multidrug efflux RND transporter permease subunit [K18138]
- LVJ94_14900: efflux RND transporter permease subunit [K18138]
- LVJ94_15920: efflux RND transporter permease subunit [K18138]
- LVJ94_20065: efflux RND transporter permease subunit [K18138]
- LVJ94_20415: efflux RND transporter permease subunit [K18138]
- LVJ94_24565: efflux RND transporter permease subunit [K18138]
- LVJ94_35970: efflux RND transporter permease subunit [K18138]
- LVJ94_50280: efflux RND transporter permease subunit [K18138]
- LVJ94_50360: efflux RND transporter permease subunit [K18138]
- LVJ94_08870: TolC family protein [K12340]
- LVJ94_09575: TolC family protein [K12340]
- LVJ94_15480: TolC family protein [K12340]
- LVJ94_16585: TolC family protein [K12340]
- LVJ94_16590: TolC family protein [K12340]
- LVJ94_20405: TolC family protein [K12340]
- LVJ94_20745: TolC family protein [K12340]
- LVJ94_25010: TolC family protein [K12340]
- LVJ94_25990: TolC family protein [K12340]
- lpxA (LVJ94_10715): (GenBank) acyl-ACP--UDP-N-acetylglucosamine O-acyltransferase [K00677; EC 2.3.1.129]
